A KEGG organism pathway
Organism: Methanothermococcus jasoni (Prokaryotes > Archaea > Methanobacteriota > Methanothermococcus)
Derived from the reference map by orthology, which does not show that the pathway is active here.
Only part of this genome's gene assignments is listed here.

[Reactions]
O-Phosphoseryl-tRNA(Sec) + Selenophosphoric acid => L-Selenocysteinyl-tRNA(Sec). O-Phosphoseryl-tRNA(Sec) + Selenophosphoric acid + H2O <=> L-Selenocysteinyl-tRNA(Sec) + 2 Orthophosphate (R08224, EC 2.9.1.2). Catalysed by O-phospho-L-seryl-tRNASec:L-selenocysteinyl-tRNA synthase: spcS (Mjas_00295).

Name of this pathway: Selenocompound metabolism - Methanothermococcus jasoni
KEGG pathway meax00450
Class: Metabolism > Metabolism of other amino acids
